One subsystem of 114527.3 (emmamglass/ProbioticsAndWomensHealth), a genome-scale metabolic model of Mogibacterium diversum: 3 reactions and 2 genes.
The model file names no subsystems; reactions are grouped by the subsystem or pathway that their identifiers have in BiGG, VMH, KEGG or MetaCyc, so a group may be only a fragment of its pathway.
Gene identifiers with a prefix, such as tbz:BK011_05600, appear to be sequence matches in KEGG and can belong to other species.

1. D-Threo-2,4-Diaminopentanoate:Nadp+ Oxidoreductase(Deaminating), EC 1.4.1.12
   2,4-Diaminopentanoate + H2O + NADP <=> 2-Amino-4-oxopentanoate + NADPH + NH3 + H+  (cytosol)
   Genes: tbz:BK011_05600

2. D-threo-2,4-diaminopentanoate:NAD+ oxidoreductase (deaminating), EC 1.4.1.12
   H2O + NAD + 2,4-Diaminopentanoate <=> NADH + NH3 + H+ + 2-Amino-4-oxopentanoate  (cytosol)
   Genes: tbz:BK011_05600

3. Ornithine Racemase, EC 5.1.1.10, 5.1.1.12, 5.1.1.9
   Ornithine <=> D-Ornithine  (cytosol)
   Genes: mdv:C5Q96_04880

Genes: tbz:BK011_05600, mdv:C5Q96_04880

Subsystem: D-Arginine and D-ornithine metabolism